Organism: Mariprofundus aestuarium. Proteins placed by automatic annotation (unreviewed entries).

Sub-pathway: 5-phospho-alpha-D-ribose 1-diphosphate from D-ribose 5-phosphate (route I)
Step 1 of 1: ribose-phosphate diphosphokinase (EC 2.7.6.1). Genes: prs (Ga0123461_1933, A0A2K8L284)
  D-ribose 5-phosphate + ATP = 5-phospho-alpha-D-ribose 1-diphosphate + AMP + H(+) [RHEA:15609]

Pathway: 5-phospho-alpha-D-ribose 1-diphosphate biosynthesis (metabolic intermediate biosynthesis) in Mariprofundus aestuarium.
